Intracellular auxin transport

Organism: Lathyrus sativus
Source: Plant Reactome R-LST-8868949; GO: obsolete auxin homeostasis (GO:0010252)

Inferred computationally, by protein orthology, from the curated rice pathway; names of forms and residue numbers follow that pathway's proteins.

Parent pathway: Auxin transport

Steps (the source gives no order):

(1) PIN LIKES mediated auxin transport from endoplasmic reticulum to cytosol
Equation: IAA [endoplasmic reticulum lumen] -> IAA [cytosol]
Enzyme or catalyst: PILS homolog auxin transporter [endoplasmic reticulum membrane], auxin transmembrane transporter activity
Where:
  IAA = indole-3-acetic acid
  PILS homolog auxin transporter = any of Homologues of PILS1, Homologues of PILS2, gene-LATHSAT_LOCUS11054, Homologues of PILS7a
  Homologues of PILS1 = any of gene-LATHSAT_LOCUS13695, gene-LATHSAT_LOCUS13696, gene-LATHSAT_LOCUS9182, gene-LATHSAT_LOCUS15394
  Homologues of PILS2 = any of gene-LATHSAT_LOCUS6627, gene-LATHSAT_LOCUS26340
  Homologues of PILS7a = any of gene-LATHSAT_LOCUS15488, gene-LATHSAT_LOCUS9164, gene-LATHSAT_LOCUS9166, gene-LATHSAT_LOCUS9167

(2) IAA transport from vacuolar lumen to cytoplasm: WAT1 mediated
Equation: IAA [plant-type vacuole lumen] -> IAA [cytosol]
Enzyme or catalyst: Homologues of WAT1 homolog [plant-type vacuole membrane], auxin transmembrane transporter activity
Where:
  Homologues of WAT1 homolog = any of gene-LATHSAT_LOCUS22496, gene-LATHSAT_LOCUS21946

Genes (13): gene-LATHSAT_LOCUS11054, gene-LATHSAT_LOCUS13695, gene-LATHSAT_LOCUS13696, gene-LATHSAT_LOCUS15394, gene-LATHSAT_LOCUS15488, gene-LATHSAT_LOCUS21946, gene-LATHSAT_LOCUS22496, gene-LATHSAT_LOCUS26340, gene-LATHSAT_LOCUS6627, gene-LATHSAT_LOCUS9164, gene-LATHSAT_LOCUS9166, gene-LATHSAT_LOCUS9167, gene-LATHSAT_LOCUS9182